Glyoxylate cycle in Gammaproteobacteria bacterium LSUCC0057

Class: Carbohydrate metabolism. Proteins placed by automatic annotation (unreviewed entries).

Sub-pathway: (S)-malate from isocitrate
Step 2 of 2: malate synthase (EC 2.3.3.9). Genes: glcB (E3W66_03400, A0A4Y8UM58)
  glyoxylate + acetyl-CoA + H2O = (S)-malate + CoA + H(+) [RHEA:18181]
